Organism: Oryza sativa ssp. japonica
Source: MapMan bin assignment (PLAZA 5.0)

Genes assigned to this bin (1):
- LOC4347935 (protein TIC 62, chloroplastic-like)

MapMan bin: Protein translocation > chloroplast > inner envelope TIC translocation system > redox regulon complex > component Tic62
Identifier: 23.1.3.5.3
Parent bin: Protein translocation > chloroplast > inner envelope TIC translocation system > redox regulon complex
